Peptidyl-diphthamide biosynthesis in Halalkaliarchaeum desulfuricum

Class: Protein modification. Proteins placed by automatic annotation (unreviewed entries).

Member: diphthine synthase (EC 2.1.1.98). Genes: dph5 (AArcSl_0117, A0A343TFA2)
  2-[(3S)-amino-3-carboxypropyl]-L-histidyl-[translation elongation factor 2] + 3 S-adenosyl-L-methionine = diphthine-[translation elongation factor 2] + 3 S-adenosyl-L-homocysteine + 3 H(+) [RHEA:36415]
Member: 2-(3-amino-3-carboxypropyl)histidine synthase (EC 2.5.1.108). Genes: dph2 (AArcSl_2069, A0A343TKS2)
  L-histidyl-[translation elongation factor 2] + S-adenosyl-L-methionine = 2-[(3S)-amino-3-carboxypropyl]-L-histidyl-[translation elongation factor 2] + S-methyl-5'-thioadenosine + H(+) [RHEA:36783]
